Organism: Pelosinus fermentans B4. Proteins placed by automatic annotation (unreviewed entries).

Member: aldose 1-epimerase (EC 5.1.3.3). Genes: FB4_3853 (I8RIH0)
  alpha-D-glucose = beta-D-glucose [RHEA:10264]

Pathway: hexose metabolism (carbohydrate metabolism) in Pelosinus fermentans B4.
